Organism: Punica granatum
Source: MapMan bin assignment (PLAZA 5.0)

Genes assigned to this bin (1):
- PGR031G1558

MapMan bin: Solute transport > carrier-mediated transport > MFS superfamily > OCT family > nicotinate transporter (NiaP)
Identifier: 24.2.2.3.1
Parent bin: Solute transport > carrier-mediated transport > MFS superfamily > OCT family
